Organism: Cohnella lubricantis. Proteins placed by automatic annotation (unreviewed entries).

Sub-pathway: malonyl-CoA from acetyl-CoA
Step 1 of 1: biotin carboxylase (EC 6.3.4.14). Genes: accC (H4Q31_03565, A0A841TD69)
  N(6)-biotinyl-L-lysyl-[protein] + hydrogencarbonate + ATP = N(6)-carboxybiotinyl-L-lysyl-[protein] + ADP + phosphate + H(+) [RHEA:13501]
Step 1 of 1: acetyl-CoA carboxytransferase (EC 2.1.3.15). Genes: accD (H4Q31_01680, A0A841T369), accA (H4Q31_01675, A0A841T594)
  N(6)-carboxybiotinyl-L-lysyl-[protein] + acetyl-CoA = N(6)-biotinyl-L-lysyl-[protein] + malonyl-CoA [RHEA:54728]

Pathway: malonyl-CoA biosynthesis (lipid metabolism) in Cohnella lubricantis.
